MapMan bin: Vesicle trafficking > post-Golgi trafficking > vesicle tethering > RAB-GTPase membrane association > RAB-GDI displacement factor (GDF) activities
Species: Populus trichocarpa
Database: MapMan bin assignment (PLAZA 5.0)
Identifier: 22.3.4.4.3
Parent bin: Vesicle trafficking > post-Golgi trafficking > vesicle tethering > RAB-GTPase membrane association
Child terms with annotated genes: Vesicle trafficking > post-Golgi trafficking > vesicle tethering > RAB-GTPase membrane association > RAB-GDI displacement factor (GDF) activities > A-class Rab-GDF protein (3); Vesicle trafficking > post-Golgi trafficking > vesicle tethering > RAB-GTPase membrane association > RAB-GDI displacement factor (GDF) activities > B-G-class Rab-GDF protein (13); Vesicle trafficking > post-Golgi trafficking > vesicle tethering > RAB-GTPase membrane association > RAB-GDI displacement factor (GDF) activities > H-class Rab-GDF protein (2)

Vesicle trafficking > post-Golgi trafficking > vesicle tethering > RAB-GTPase membrane association > RAB-GDI displacement factor (GDF) activities > A-class Rab-GDF protein (3):
- LOC7454957 (PRA1 family protein A1)
- LOC7458115 (PRA1 family protein A3)
- LOC7487981 (PRA1 family protein A3)

Vesicle trafficking > post-Golgi trafficking > vesicle tethering > RAB-GTPase membrane association > RAB-GDI displacement factor (GDF) activities > B-G-class Rab-GDF protein (13):
- LOC112325190 (PRA1 family protein B3)
- LOC112328622 (PRA1 family protein G2)
- LOC127905660 (PRA1 family protein B3-like)
- LOC18096738 (PRA1 family protein F3)
- LOC18098981 (PRA1 family protein E)
- LOC7462104 (PRA1 family protein B3)
- LOC7471996 (PRA1 family protein F3)
- LOC7474408 (PRA1 family protein B3)
- LOC7476888 (PRA1 family protein F2)
- LOC7479995 (PRA1 family protein F2)
- LOC7487339 (PRA1 family protein B4)
- LOC7488723 (PRA1 family protein B4)
- LOC7498038 (PRA1 family protein D)

Vesicle trafficking > post-Golgi trafficking > vesicle tethering > RAB-GTPase membrane association > RAB-GDI displacement factor (GDF) activities > H-class Rab-GDF protein (2):
LOC18095548 LOC7462316
